Organism: Lonicera japonica
Source: MapMan bin assignment (PLAZA 5.0)

Genes assigned to this bin (4):
Lj2A385T27, Lj5C608G0, Lju124C42G5, Lju50C12G7

MapMan bin: Cytoskeleton organisation > microfilament network > actin polymerisation > villin actin-crosslinking factor
Identifier: 20.2.2.5
Parent bin: Cytoskeleton organisation > microfilament network > actin polymerisation
